AMHR2
Organism: Bos taurus

Ligands in cell-cell communication lists:
1. AMH (Anti-Muellerian hormone): listed by ConnectomeDB2025; inferred from the human pair; PMID 34155118